Acetoin degradation in Paraoerskovia marina

Class: Ketone degradation. Proteins placed by automatic annotation (unreviewed entries).

Other members. Genes: SAMN04489860_2540 (A0A1H1VL73)
